Organism: Arthrobacter echini. Proteins placed by automatic annotation (unreviewed entries).

Sub-pathway: isopentenyl diphosphate from 1-deoxy-D-xylulose 5-phosphate
Step 1 of 6: 1-deoxy-D-xylulose-5-phosphate reductoisomerase (EC 1.1.1.267). Genes: dxr (E8P82_02590, A0A4S5E836), dxr (FQ377_08845, A0A5D0XRL7)
  2-C-methyl-D-erythritol 4-phosphate + NADP(+) = 1-deoxy-D-xylulose 5-phosphate + NADPH + H(+) [RHEA:13717]
Step 2 of 6: 2-C-methyl-D-erythritol 4-phosphate cytidylyltransferase (EC 2.7.7.60). Genes: ispD (E8P82_12855, A0A4S5E1C5)
  2-C-methyl-D-erythritol 4-phosphate + CTP + H(+) = 4-CDP-2-C-methyl-D-erythritol + diphosphate [RHEA:13429]
Step 3 of 6: 4-(cytidine 5'-diphospho)-2-C-methyl-D-erythritol kinase (EC 2.7.1.148). Genes: ispE (E8P82_03255, A0A4S5E8E9), ispE (FQ377_08230, A0A5D0XT46)
  4-CDP-2-C-methyl-D-erythritol + ATP = 4-CDP-2-C-methyl-D-erythritol 2-phosphate + ADP + H(+) [RHEA:18437]
Step 4 of 6: 2-C-methyl-D-erythritol 2,4-cyclodiphosphate synthase (EC 4.6.1.12). Genes: ispF (E8P82_12850, A0A4S5E137)
  4-CDP-2-C-methyl-D-erythritol 2-phosphate = 2-C-methyl-D-erythritol 2,4-cyclic diphosphate + CMP [RHEA:23864]
Step 4 of 6: 2-C-methyl-D-erythritol 2,4-cyclodiphosphate synthase (EC 4.6.1.12); 2-C-methyl-D-erythritol 4-phosphate cytidylyltransferase (EC 2.7.7.60). Genes: ispD (FQ377_10520, A0A5D0XPC3)
  4-CDP-2-C-methyl-D-erythritol 2-phosphate = 2-C-methyl-D-erythritol 2,4-cyclic diphosphate + CMP [RHEA:23864]
  2-C-methyl-D-erythritol 4-phosphate + CTP + H(+) = 4-CDP-2-C-methyl-D-erythritol + diphosphate [RHEA:13429]
Step 5 of 6: (E)-4-hydroxy-3-methylbut-2-enyl-diphosphate synthase (flavodoxin) (EC 1.17.7.3). Genes: ispG (E8P82_02565, A0A4V3Z5T8), ispG (FQ377_08870, A0A5D0XRM4)
  (2E)-4-hydroxy-3-methylbut-2-enyl diphosphate + oxidized [flavodoxin] + H2O + 2 H(+) = 2-C-methyl-D-erythritol 2,4-cyclic diphosphate + reduced [flavodoxin] [RHEA:43604]
Step 6 of 6: 4-hydroxy-3-methylbut-2-enyl diphosphate reductase (EC 1.17.7.4). Genes: ispH (E8P82_12330, A0A4S5E2G6)
  isopentenyl diphosphate + 2 oxidized [2Fe-2S]-[ferredoxin] + H2O = (2E)-4-hydroxy-3-methylbut-2-enyl diphosphate + 2 reduced [2Fe-2S]-[ferredoxin] + 2 H(+) [RHEA:24488]
  dimethylallyl diphosphate + 2 oxidized [2Fe-2S]-[ferredoxin] + H2O = (2E)-4-hydroxy-3-methylbut-2-enyl diphosphate + 2 reduced [2Fe-2S]-[ferredoxin] + 2 H(+) [RHEA:24825]
Step 6 of 6: 4-hydroxy-3-methylbut-2-enyl diphosphate reductase (EC 1.17.7.4). Genes: ispH (FQ377_00070, A0A5D0XSU0)
  dimethylallyl diphosphate + 2 oxidized [2Fe-2S]-[ferredoxin] + H2O = (2E)-4-hydroxy-3-methylbut-2-enyl diphosphate + 2 reduced [2Fe-2S]-[ferredoxin] + 2 H(+) [RHEA:24825]
  isopentenyl diphosphate + 2 oxidized [2Fe-2S]-[ferredoxin] + H2O = (2E)-4-hydroxy-3-methylbut-2-enyl diphosphate + 2 reduced [2Fe-2S]-[ferredoxin] + 2 H(+) [RHEA:24488]

Pathway: isopentenyl diphosphate biosynthesis via DXP pathway (isoprenoid biosynthesis) in Arthrobacter echini.
